Cytoskeleton organisation > microfilament network > actin polymerisation > actin-depolymerizing factor (ADF)
Trochodendron aralioides, MapMan bin assignment (PLAZA 5.0)

Identifier: 20.2.2.8
Parent bin: Cytoskeleton organisation > microfilament network > actin polymerisation

Genes assigned to this bin (11):
TAR362G0645, TAR369G0788, TAR375G0831, TAR376G1005, TAR623G0205, TAR628G0599, TAR633G0635, TAR633G1476, TAR636G0190, TAR636G2265, TAR636G3065
